Chromatin organisation > post-translational histone modification > histone arginine methylation
Magnolia biondii, MapMan bin assignment (PLAZA 5.0)

Identifier: 12.3.4
Parent bin: Chromatin organisation > post-translational histone modification
Child terms with annotated genes: Chromatin organisation > post-translational histone modification > histone arginine methylation > histone methylase (PRMT1) (1); Chromatin organisation > post-translational histone modification > histone arginine methylation > histone methylase (PRMT4) (1); Chromatin organisation > post-translational histone modification > histone arginine methylation > TDRD3-TOP3B methyl-arginine reader complex (2)

Chromatin organisation > post-translational histone modification > histone arginine methylation > histone methylase (PRMT1) (1):
- MBI04_g11707_MAGBIO

Chromatin organisation > post-translational histone modification > histone arginine methylation > histone methylase (PRMT4) (1):
MBI19_g29220_MAGBIO

Chromatin organisation > post-translational histone modification > histone arginine methylation > TDRD3-TOP3B methyl-arginine reader complex (2):
MBI01_g13570_MAGBIO, MBI07_g19432_MAGBIO
